Organism: Acetobacter nitrogenifigens DSM 23921 = NBRC 105050. Proteins placed by automatic annotation (unreviewed entries).

Sub-pathway: 7,8-dihydroneopterin triphosphate from GTP
Step 1 of 1: GTP cyclohydrolase I (EC 3.5.4.16). Genes: folE (ANI02nite_20210, A0A511XAY9)
  GTP + H2O = 7,8-dihydroneopterin 3'-triphosphate + formate + H(+) [RHEA:17473]

Pathway: 7,8-dihydroneopterin triphosphate biosynthesis (cofactor biosynthesis) in Acetobacter nitrogenifigens DSM 23921 = NBRC 105050.
